Organism: Aspergillus carbonarius ITEM 5010. Proteins placed by automatic annotation (unreviewed entries).

Sub-pathway: 2-oxobutanoate from L-threonine
Step 1 of 1: threonine ammonia-lyase (EC 4.3.1.19). Genes: ASPCADRAFT_205191 (A0A1R3RTT7)
  L-threonine = 2-oxobutanoate + NH4(+) [RHEA:22108]

Sub-pathway: L-isoleucine from 2-oxobutanoate
Step 1 of 4: acetolactate synthase (EC 2.2.1.6). Genes: ASPCADRAFT_507019 (A0A1R3RKZ9), ASPCADRAFT_206747 (A0A1R3RQ09)
  2 pyruvate + H(+) = (2S)-2-acetolactate + CO2 [RHEA:25249]
Step 2 of 4: ketol-acid reductoisomerase (NADP(+)) (EC 1.1.1.86); ketol-acid reductoisomerase [NAD(P)(+)] (EC 1.1.1.383). Genes: ASPCADRAFT_208754 (A0A1R3RIC7)
  (2R)-2,3-dihydroxy-3-methylbutanoate + NADP(+) = (2S)-2-acetolactate + NADPH + H(+) [RHEA:22068]
  (2R,3R)-2,3-dihydroxy-3-methylpentanoate + NADP(+) = (S)-2-ethyl-2-hydroxy-3-oxobutanoate + NADPH + H(+) [RHEA:13493]
Step 3 of 4: dihydroxy-acid dehydratase (EC 4.2.1.9). Genes: ASPCADRAFT_133156 (A0A1R3RE53), ASPCADRAFT_209615 (A0A1R3REQ1)
  (2R)-2,3-dihydroxy-3-methylbutanoate = 3-methyl-2-oxobutanoate + H2O [RHEA:24809]
  (2R,3R)-2,3-dihydroxy-3-methylpentanoate = (S)-3-methyl-2-oxopentanoate + H2O [RHEA:27694]
Step 3 of 4: dihydroxy-acid dehydratase (EC 4.2.1.9). Genes: ASPCADRAFT_505558 (A0A1R3RRM0)
  (2R,3R)-2,3-dihydroxy-3-methylpentanoate = (S)-3-methyl-2-oxopentanoate + H2O [RHEA:27694]
  (2R)-2,3-dihydroxy-3-methylbutanoate = 3-methyl-2-oxobutanoate + H2O [RHEA:24809]

Not placed at a step:
Other members. Genes: ASPCADRAFT_205082 (A0A1R3RTL0)

Pathway: L-isoleucine biosynthesis (amino-acid biosynthesis) in Aspergillus carbonarius ITEM 5010.
